FAD biosynthesis in Marinitoga piezophila KA3

Class: Cofactor biosynthesis. Proteins placed by automatic annotation (unreviewed entries).

Sub-pathway: FAD from FMN
Step 1 of 1: FAD synthase (EC 2.7.7.2); riboflavin kinase (EC 2.7.1.26). Genes: Marpi_1584 (H2J4N2)
  FMN + ATP + H(+) = FAD + diphosphate [RHEA:17237]
  riboflavin + ATP = FMN + ADP + H(+) [RHEA:14357]
